Homologous recombination - Nautilia sp. PV-1
KEGG pathway nap03440
Organism: Nautilia sp. PV-1 (Prokaryotes > Bacteria > Campylobacterota > Nautilia)
Genes are placed on KEGG's reference pathway by orthology. The organism may not use every step.
Class: Genetic Information Processing > Replication and repair

Homologous recombination (HR) is essential for the accurate repair of DNA double-strand breaks (DSBs), potentially lethal lesions. HR takes place in the late S-G2 phase of the cell cycle and involves the generation of a single-stranded region of DNA, followed by strand invasion, formation of a Holliday junction, DNA synthesis using the intact strand as a template, branch migration and resolution. It is investigated that RecA/Rad51 family proteins play a central role. The breast cancer susceptibility protein Brca2 and the RecQ helicase BLM (Bloom syndrome mutated) are tumor suppressors that maintain genome integrity, at least in part, through HR.

Genes:
- recJ (C3L23_01300): single-stranded-DNA-specific exonuclease RecJ [K07462; EC 3.1.-.-]
- C3L23_07135: single-stranded DNA-binding protein [K03111]
- C3L23_04810: recombination protein RecR [K06187]
- recA (C3L23_01420): recombinase RecA [K03553]
- ruvA (C3L23_04895): Holliday junction branch migration protein RuvA [K03550]
- C3L23_03560: Holliday junction branch migration DNA helicase RuvB [K03551; EC 5.6.2.4]
- C3L23_09460: crossover junction endodeoxyribonuclease RuvC [K01159; EC 3.1.21.10]
- C3L23_04455: ATP-dependent DNA helicase RecG [K03655; EC 5.6.2.4]
- C3L23_06995: DNA polymerase III subunit alpha [K02337; EC 2.7.7.7]
- C3L23_00010: DNA polymerase III subunit beta [K02338; EC 2.7.7.7]
- C3L23_07795: DNA polymerase III subunit gamma/tau [K02343; EC 2.7.7.7]
- C3L23_06615: DNA polymerase III subunit delta [K02340; EC 2.7.7.7]
- C3L23_06390: DNA polymerase III subunit delta' [K02341; EC 2.7.7.7]
- C3L23_06725: DNA polymerase III subunit epsilon [K02342; EC 2.7.7.7]
- C3L23_00770: 3'-5' exonuclease [K02342; EC 2.7.7.7]
- C3L23_05795: primosomal protein N' [K04066; EC 5.6.2.4]
